Upstream protein: RHOH
Organism: Homo sapiens
Modification: phosphorylation
Evidence: text mining, prediction, high-throughput screens or automatic expansion of pathway diagrams; not curated as such by hand; the effect may be indirect
Protein name: Rho-related GTP-binding protein RhoH

Proteins and sites reported downstream:
STAT1: Tyr701 [REACH; PMID 20738848]